Pathway: Pyrimidine metabolism - Marinobacterium rhizophilum
KEGG pathway mrz00240
Organism: Marinobacterium rhizophilum (Prokaryotes > Bacteria > other Gammaproteobacteria > Marinobacterium)
The steps and any description are KEGG's general ones. This genome's genes are matched to them by orthology.
Only part of this genome's gene assignments is listed here.
Class: Metabolism > Nucleotide metabolism

## Pyrimidine deoxyribonucleotide biosynthesis, UDP => dTTP (module M00938, complete in this genome)
1) UDP => dUDP. dUDP + Thioredoxin disulfide + H2O <=> Thioredoxin + UDP (R02018, EC 1.17.4.1). Catalysed by ribonucleoside-diphosphate reductase alpha chain: nrdA (KDW95_09875); ribonucleoside-diphosphate reductase beta chain: nrdB (KDW95_09870).
2) dUDP <=> dUTP. ATP + dUDP <=> ADP + dUTP (R02331, EC 2.7.4.6). Catalysed by nucleoside-diphosphate kinase: ndk (KDW95_21480).
3) dUTP => dUMP. dUTP + H2O <=> dUMP + Diphosphate (R02100, EC 3.6.1.23). Catalysed by dUTP diphosphatase: dut (KDW95_18655).
4) dUMP => dTMP. dUMP + 5,10-Methylenetetrahydrofolate <=> Dihydrofolate + dTMP (R02101, EC 2.1.1.45). Catalysed by thymidylate synthase: KDW95_17300.
5) dTMP => dTDP. Reaction R02094.
6) dTDP <=> dTTP. ATP + dTDP <=> ADP + dTTP (R02093, EC 2.7.4.6). Catalysed by nucleoside-diphosphate kinase: ndk.

## Deoxyribonucleotide biosynthesis, ADP/GDP/CDP/UDP => dATP/dGTP/dCTP/dUTP (module M00053, complete in this genome)
1) ADP => dADP. dADP + Thioredoxin disulfide + H2O <=> Thioredoxin + ADP (R02017, EC 1.17.4.1). Catalysed by ribonucleoside-diphosphate reductase alpha chain: nrdA; ribonucleoside-diphosphate reductase beta chain: nrdB.
2) dADP => dATP. ATP + dADP <=> ADP + dATP (R01137, EC 2.7.4.6). Catalysed by nucleoside-diphosphate kinase: ndk.
3) New starting compound: GDP => dGDP. dGDP + Thioredoxin disulfide + H2O <=> GDP + Thioredoxin (R02019, EC 1.17.4.1). Catalysed by ribonucleoside-diphosphate reductase alpha chain: nrdA; ribonucleoside-diphosphate reductase beta chain: nrdB.
4) dGDP => dGTP. ATP + dGDP <=> ADP + dGTP (R01857, EC 2.7.4.6). Catalysed by nucleoside-diphosphate kinase: ndk.
5) New starting compound: CDP => dCDP. dCDP + Thioredoxin disulfide + H2O <=> Thioredoxin + CDP (R02024, EC 1.17.4.1). Catalysed by ribonucleoside-diphosphate reductase alpha chain: nrdA; ribonucleoside-diphosphate reductase beta chain: nrdB.
6) dCDP <=> dCTP. ATP + dCDP <=> ADP + dCTP (R02326, EC 2.7.4.6). Catalysed by nucleoside-diphosphate kinase: ndk.
7) New starting compound: UDP => dUDP. Reaction R02018 (nrdA, nrdB), as in step 1 of module M00938.
8) dUDP <=> dUTP. Reaction R02331 (ndk), as in step 2 of module M00938.

## Pyrimidine ribonucleotide biosynthesis, UMP => UDP/UTP,CDP/CTP (module M00052, partly present)
1) UMP <=> UDP. ATP + UMP <=> ADP + UDP (R00158, EC 2.7.4.22). Catalysed by uridylate kinase: pyrH (KDW95_13415).
2) UDP <=> UTP. ATP + UDP <=> ADP + UTP (R00156, EC 2.7.4.6). Catalysed by nucleoside-diphosphate kinase: ndk.
3) UTP => CTP. Reaction R00571 or R00573.
4) CTP <=> CDP. ATP + CDP <=> ADP + CTP (R00570, EC 2.7.4.6). Catalysed by nucleoside-diphosphate kinase: ndk.

## Further reactions
  5,6-Dihydrouracil <=> 3-Ureidopropionate. 5,6-Dihydrouracil + H2O <=> 3-Ureidopropionate (R02269, EC 3.5.2.2). Catalysed by dihydropyrimidinase: hydA (KDW95_12680), hydA (KDW95_21205).
  (R)-5,6-Dihydrothymine <=> (R)-3-Ureidoisobutyrate. (R)-5,6-Dihydrothymine + H2O <=> (R)-3-Ureidoisobutyrate (R03055, EC 3.5.2.2). Catalysed by dihydropyrimidinase: hydA.
  L-Glutamine => Carbamoyl phosphate. 2 ATP + L-Glutamine + HCO3- + H2O <=> 2 ADP + Orthophosphate + L-Glutamate + Carbamoyl phosphate (R00575, EC 6.3.5.5). Catalysed by carbamoyl-phosphate synthase large subunit: carB (KDW95_16505); carbamoyl-phosphate synthase small subunit: carA (KDW95_16500).
  Carbamoyl phosphate => N-Carbamoyl-L-aspartate. Carbamoyl phosphate + L-Aspartate <=> Orthophosphate + N-Carbamoyl-L-aspartate (R01397, EC 2.1.3.2). Catalysed by aspartate carbamoyltransferase catalytic subunit: KDW95_14800.
  Orotate + 5-Phospho-alpha-D-ribose 1-diphosphate <=> Orotidine 5'-phosphate. Orotidine 5'-phosphate + Diphosphate <=> Orotate + 5-Phospho-alpha-D-ribose 1-diphosphate (R01870, EC 2.4.2.10). Catalysed by orotate phosphoribosyltransferase: pyrE (KDW95_16880).
  Orotidine 5'-phosphate => UMP. Orotidine 5'-phosphate <=> UMP + CO2 (R00965, EC 4.1.1.23). Catalysed by orotidine-5'-phosphate decarboxylase: pyrF (KDW95_11080).
  Uracil => UMP. UMP + Diphosphate <=> Uracil + 5-Phospho-alpha-D-ribose 1-diphosphate (R00966, EC 2.4.2.9). Catalysed by uracil phosphoribosyltransferase: upp (KDW95_21790); pyrimidine operon attenuation protein / uracil phosphoribosyltransferase: pyrR (KDW95_14795).
  UMP => Uridine. UMP + H2O <=> Uridine + Orthophosphate (R00963, EC 3.1.3.5). Catalysed by 5'-nucleotidase: KDW95_22455; 5'/3'-nucleotidase: surE (KDW95_13320).
  dUMP => Deoxyuridine. dUMP + H2O <=> Deoxyuridine + Orthophosphate (R02102, EC 3.1.3.5). Catalysed by 5'-nucleotidase: KDW95_22455; 5'/3'-nucleotidase: surE.
  dTMP => Thymidine. dTMP + H2O <=> Thymidine + Orthophosphate (R01569, EC 3.1.3.5). Catalysed by 5'-nucleotidase: KDW95_22455; 5'/3'-nucleotidase: surE.
  dTTP => dTMP. dTTP + H2O <=> dTMP + Diphosphate (R11323, EC 3.6.1.9, 3.6.1.-). Catalysed by nucleoside triphosphate diphosphatase: mazG (KDW95_21625); nucleoside triphosphate pyrophosphatase: maf (KDW95_10405).
  UTP => UMP. UTP + H2O <=> UMP + Diphosphate (R00662, EC 3.6.1.9, 3.6.1.-). Catalysed by nucleoside triphosphate diphosphatase: mazG; nucleoside triphosphate pyrophosphatase: maf.
  CTP => CMP. CTP + H2O <=> CMP + Diphosphate (R00515, EC 3.6.1.9, 3.6.1.-). Catalysed by nucleoside triphosphate diphosphatase: mazG; nucleoside triphosphate pyrophosphatase: maf.
  Cytosine => Uracil. Cytosine + H2O <=> Uracil + Ammonia (R00974, EC 3.5.4.1). Catalysed by cytosine/creatinine deaminase: KDW95_19325.
  CMP => Cytidine. CMP + H2O <=> Cytidine + Orthophosphate (R00511, EC 3.1.3.5). Catalysed by 5'-nucleotidase: KDW95_22455; 5'/3'-nucleotidase: surE.
  CMP <=> CDP. ATP + CMP <=> ADP + CDP (R00512, EC 2.7.4.25). Catalysed by CMP/dCMP kinase: cmk (KDW95_11100).
  dCMP => Deoxycytidine. dCMP + H2O <=> Deoxycytidine + Orthophosphate (R01664, EC 3.1.3.5). Catalysed by 5'-nucleotidase: KDW95_22455; 5'/3'-nucleotidase: surE.
  dCMP <=> dCDP. ATP + dCMP <=> ADP + dCDP (R01665, EC 2.7.4.25). Catalysed by CMP/dCMP kinase: cmk.
  2'-Deoxy-5-hydroxymethylcytidine-5'-diphosphate => 2'-Deoxy-5-hydroxymethylcytidine-5'-triphosphate. 2'-Deoxy-5-hydroxymethylcytidine-5'-diphosphate + ATP <=> 2'-Deoxy-5-hydroxymethylcytidine-5'-triphosphate + ADP (R00139, EC 2.7.4.6). Catalysed by nucleoside-diphosphate kinase: ndk.
  dCTP => dUTP. dCTP + H2O <=> dUTP + Ammonia (R02325, EC 3.5.4.13). Catalysed by dCTP deaminase: KDW95_02220.
  5-Methylcytosine => Thymine. 5-Methylcytosine + H2O <=> Thymine + Ammonia (R01411, EC 3.5.4.1). Catalysed by cytosine/creatinine deaminase: KDW95_19325.
  3'-UMP => Uridine. 3'-UMP + H2O <=> Uridine + Orthophosphate (R01877, EC 3.1.3.6). Catalysed by 5'/3'-nucleotidase: surE.
  3'-CMP => Cytidine. 3'-CMP + H2O <=> Cytidine + Orthophosphate (R02370, EC 3.1.3.6). Catalysed by 5'/3'-nucleotidase: surE.

## Modules complete in this genome
  Deoxyribonucleotide biosynthesis, ADP/GDP/CDP/UDP => dATP/dGTP/dCTP/dUTP (M00053)
  Pyrimidine deoxyribonucleotide biosynthesis, UDP => dTTP (M00938)
